A KEGG organism pathway
Organism: Caldithrix abyssi (Prokaryotes > Bacteria > Calditrichota > Caldithrix)
The steps and any description are KEGG's general ones. This genome's genes are matched to them by orthology.

[Reactions]
* UDP-glucose <=> UDP-glucuronate. UDP-glucose + H2O + 2 NAD+ <=> UDP-glucuronate + 2 NADH + 2 H+ (R00286, EC 1.1.1.22). Catalysed by UDPglucose 6-dehydrogenase: Cabys_2469.
* D-Ribulose 5-phosphate <=> D-Xylulose 5-phosphate (R01529, EC 5.1.3.1). Catalysed by ribulose-phosphate 3-epimerase: Cabys_2787.
* D-Ribulose 1-phosphate <=> Glycerone phosphate + Glycolaldehyde (R12696, EC 4.1.2.17). Catalysed by L-fuculose-phosphate aldolase: Cabys_1808, Cabys_1809.

This pathway is Pentose and glucuronate interconversions - Caldithrix abyssi.
KEGG pathway caby00040
Class: Metabolism > Carbohydrate metabolism
